Carbohydrate-active enzymes of one genome, by CAZy family (locus or protein name [GenBank protein]).
Glycoside Hydrolases (GH) in 16 proteins; GlycosylTransferases (GT) in 28 proteins; Carbohydrate Esterases (CE) in 5 proteins; Carbohydrate-Binding Modules (CBM) in 2 proteins

GH3
  ACKFRN_11930 [XLN73207.1]
GH13
  ACKFRN_05605 [XLN74278.1]
  ACKFRN_03340 [XLN73874.1]
GH25
  ACKFRN_05660 [XLN74286.1]
  ACKFRN_09180 [XLN72700.1]
GH32
  ACKFRN_05150 [XLN74199.1]
GH76
  ACKFRN_11655 [XLN73154.1]
GH77
  ACKFRN_09660 (MalQ) [XLN72791.1]
GHnc
  ACKFRN_04500 [XLN74078.1]
  ACKFRN_04165 [XLN74021.1]
  ACKFRN_07865 (fragment) [XLN72452.1]
  ACKFRN_04730 [XLN74124.1]
  ACKFRN_09160 [XLN72696.1]
  ACKFRN_04085 [XLN74005.1]
GT2
  ACKFRN_12110 [XLN73242.1]
  ACKFRN_03655 [XLN73928.1]
  ACKFRN_06590 [XLN72220.1]
  ACKFRN_01180 [XLN74403.1]
GT4
  ACKFRN_09050 [XLN72675.1]
  ACKFRN_07325 [XLN72355.1]
  ACKFRN_09055 [XLN72676.1]
  ACKFRN_02085 [XLN73659.1]
  ACKFRN_08630 [XLN72596.1]
  ACKFRN_05155 (GlgA) [XLN74200.1]
  ACKFRN_01840 (MshA) [XLN73612.1]
  ACKFRN_11965 [XLN73214.1]
GT4+GT4
  ACKFRN_09010 [XLN72667.1]
GT20
  ACKFRN_11155 [XLN73054.1]
GT28
  ACKFRN_08515 (MurG) [XLN72575.1]
GT35
  ACKFRN_08220 [XLN72521.1]
GT39
  ACKFRN_04465 [XLN74071.1]
GT51
  ACKFRN_00185 [XLN73306.1]
  ACKFRN_01535 [XLN73553.1]
GT53
  ACKFRN_01140 [XLN73488.1]
GT81
  ACKFRN_05130 [XLN74195.1]
GT85
  ACKFRN_01145 [XLN73489.1]
GT87
  ACKFRN_11515 [XLN73126.1]
  ACKFRN_05785 [XLN74310.1]
  ACKFRN_08610 (fragment) [XLN72592.1]
GT89
  ACKFRN_12095 [XLN73239.1]
GT119
  ACKFRN_00690 [XLN73402.1]
GTnc
  ACKFRN_09025 [XLN72670.1]
CE1
  ACKFRN_12090 [XLN73238.1]
  ACKFRN_12030 [XLN73227.1]
CE4
  ACKFRN_00595 [XLN73384.1]
CE14
  ACKFRN_04815 (McA) [XLN74138.1]
  ACKFRN_05055 [XLN74182.1]
CBM48+GH13
  ACKFRN_05600 (GlgB) [XLN74277.1]
  ACKFRN_08335 (GlgX) [XLN72541.1]

Together, these records describe Corynebacterium kefirresidentii YSMAA1_1_C6.